One carbon pool by folate - Deinococcus ficus
KEGG pathway dfc00670
Organism: Deinococcus ficus (Prokaryotes > Bacteria > Deinococcota > Deinococcus)
Genes are placed on KEGG's reference pathway by orthology. The organism may not use every step.
Class: Metabolism > Metabolism of cofactors and vitamins

C1-unit interconversion, prokaryotes (module M00140, complete in this genome):
Step 1: Tetrahydrofolate <=> 5,10-Methylenetetrahydrofolate. 5,10-Methylenetetrahydrofolate + Glycine + H2O <=> Tetrahydrofolate + L-Serine (R00945, EC 2.1.2.1). Catalysed by glycine hydroxymethyltransferase: glyA (DFI_12110).
Step 2: 5,10-Methylenetetrahydrofolate <=> 5,10-Methenyltetrahydrofolate. 5,10-Methylenetetrahydrofolate + NADP+ <=> 5,10-Methenyltetrahydrofolate + NADPH (R01220, EC 1.5.1.5). Catalysed by methylenetetrahydrofolate dehydrogenase (NADP+) / methenyltetrahydrofolate cyclohydrolase: DFI_04660, DFI_09035.
Step 3: 5,10-Methenyltetrahydrofolate <=> 10-Formyltetrahydrofolate. 5,10-Methenyltetrahydrofolate + H2O <=> 10-Formyltetrahydrofolate + H+ (R01655, EC 3.5.4.9). Catalysed by methylenetetrahydrofolate dehydrogenase (NADP+) / methenyltetrahydrofolate cyclohydrolase: DFI_04660, DFI_09035.
Step 4: 10-Formyltetrahydrofolate <=> Tetrahydrofolate. Tetrahydrofolate + Formate + ATP <=> ADP + Orthophosphate + 10-Formyltetrahydrofolate (R00943, EC 6.3.4.3). Catalysed by formate--tetrahydrofolate ligase: DFI_06110.

Further reactions:
  L-Methionine => S-Adenosyl-L-methionine. Orthophosphate + Diphosphate + S-Adenosyl-L-methionine <=> ATP + L-Methionine + H2O (R00177, EC 2.5.1.6). Catalysed by S-adenosylmethionine synthetase: DFI_05020.
  5-Methyltetrahydrofolate <=> Tetrahydrofolate. 5-Methyltetrahydrofolate + L-Homocysteine <=> Tetrahydrofolate + L-Methionine (R00946, EC 2.1.1.13). Catalysed by 5-methyltetrahydrofolate--homocysteine methyltransferase: DFI_07780.
  Tetrahydrofolate <=> 5,10-Methylenetetrahydrofolate. [Protein]-S8-aminomethyldihydrolipoyllysine + Tetrahydrofolate <=> Dihydrolipoylprotein + 5,10-Methylenetetrahydrofolate + Ammonia (R04125, EC 2.1.2.10). Catalysed by glycine cleavage system T protein (aminomethyltransferase): DFI_01515.
  5,10-Methylenetetrahydrofolate <=> Dihydrofolate. dUMP + 5,10-Methylenetetrahydrofolate <=> Dihydrofolate + dTMP (R02101, EC 2.1.1.45). Catalysed by thymidylate synthase: DFI_01915.
  Dihydrofolate <=> Tetrahydrofolate. Tetrahydrofolate + NAD+ <=> Dihydrofolate + NADH + H+ (R00936, EC 1.5.1.3). Catalysed by dihydrofolate reductase: DFI_01930.
  Dihydrofolate <=> Tetrahydrofolate. Tetrahydrofolate + NADP+ <=> Dihydrofolate + NADPH + H+ (R00939, EC 1.5.1.3). Catalysed by dihydrofolate reductase: DFI_01930.
  5,10-Methenyltetrahydrofolate => Folinic acid. Folinic acid <=> 5,10-Methenyltetrahydrofolate + H2O (R02300, EC 2.1.2.10). Catalysed by glycine cleavage system T protein (aminomethyltransferase): DFI_01515.
  Folinic acid => 5,10-Methenyltetrahydrofolate. ATP + Folinic acid + H+ <=> ADP + Orthophosphate + 5,10-Methenyltetrahydrofolate (R02301, EC 6.3.3.2). Catalysed by 5-formyltetrahydrofolate cyclo-ligase: DFI_09705.
  5,10-Methenyltetrahydrofolate => Tetrahydrofolate. 5'-Phosphoribosylglycinamide + 5,10-Methenyltetrahydrofolate + H2O <=> 5'-Phosphoribosyl-N-formylglycinamide + Tetrahydrofolate (R04326, EC 2.1.2.2). Catalysed by phosphoribosylglycinamide formyltransferase 1: DFI_05925.
  10-Formyltetrahydrofolate => Tetrahydrofolate. 10-Formyltetrahydrofolate + H2O <=> Formate + Tetrahydrofolate (R00944, EC 3.5.1.10). Catalysed by formyltetrahydrofolate deformylase: DFI_09830.
  10-Formyltetrahydrofolate <=> Tetrahydrofolate. 10-Formyltetrahydrofolate + 5'-Phosphoribosylglycinamide <=> Tetrahydrofolate + 5'-Phosphoribosyl-N-formylglycinamide (R04325, EC 2.1.2.2). Catalysed by phosphoribosylglycinamide formyltransferase 1: DFI_05925.
  10-Formyltetrahydrofolate <=> Tetrahydrofolate. 10-Formyltetrahydrofolate + 1-(5'-Phosphoribosyl)-5-amino-4-imidazolecarboxamide <=> Tetrahydrofolate + 1-(5'-Phosphoribosyl)-5-formamido-4-imidazolecarboxamide (R04560, EC 2.1.2.3). Catalysed by phosphoribosylaminoimidazolecarboxamide formyltransferase / IMP cyclohydrolase: DFI_04665.
  Folate => Tetrahydrofolate. Tetrahydrofolate + 2 NAD+ <=> Folate + 2 NADH + 2 H+ (R00937, EC 1.5.1.3). Catalysed by dihydrofolate reductase: DFI_01930.
  Folate => Tetrahydrofolate. Tetrahydrofolate + 2 NADP+ <=> Folate + 2 NADPH + 2 H+ (R00940, EC 1.5.1.3). Catalysed by dihydrofolate reductase: DFI_01930.
  Folate <=> Dihydrofolate. Dihydrofolate + NAD+ <=> Folate + NADH + H+ (R02235, EC 1.5.1.3). Catalysed by dihydrofolate reductase: DFI_01930.
  Folate <=> Dihydrofolate. Dihydrofolate + NADP+ <=> Folate + NADPH + H+ (R02236, EC 1.5.1.3). Catalysed by dihydrofolate reductase: DFI_01930.

Other genes on the map:
  DFI_01505: glycine dehydrogenase (aminomethyl-transferring) [K00281; EC 1.4.4.2]
  DFI_02285: dihydrolipoyl dehydrogenase [K00382; EC 1.8.1.4]
  DFI_02445: dihydrolipoyl dehydrogenase [K00382; EC 1.8.1.4]
  DFI_01510: glycine cleavage system protein H [K02437]

Modules complete in this genome:
  C1-unit interconversion, prokaryotes (M00140)
  Glycine cleavage system (M00621)
